Metabolic network seed_Opt71421_1 of Haemophilus influenzae (strain ATCC 51907 / DSM 11121 / KW20 / Rd): one group of reactions.

- carbonate hydro-lyase (carbon-dioxide-forming) (rxn00102): hydrogencarbonate + H(+) <=> CO2 + H2O [cytoplasm]. Genes: peg.1239
- D-erythro-1-(Imidazol-4-yl)glycerol 3-phosphate hydro-lyase (rxn02473): D-erythro-1-(imidazol-4-yl)glycerol 3-phosphate => 3-(imidazol-4-yl)-2-oxopropyl phosphate + H2O [cytoplasm]. Genes: peg.445
- glycerone-phosphate phosphate-lyase (methylglyoxal-forming) (rxn00748): dihydroxyacetone phosphate => methylglyoxal + phosphate [cytoplasm]. Genes: peg.1180
- O-phospho-L-homoserine phosphate-lyase (adding water;L-threonine-forming) (rxn01069): O-phospho-L-homoserine + H2O => L-threonine + phosphate [cytoplasm]. Genes: peg.86
- 4-methyl-3-hydroxy-hexanoyl-ACP hydro-lyase (rxn05361): 4-methyl-3-hydroxy-hexanoyl-ACP <=> 4-methyl-trans-hex-2-enoyl-ACP + H2O [cytoplasm]. Genes: peg.1021
- 6-methyl-3-hydroxy-octanoyl-ACP hydro-lyase (rxn05365): 6-methyl-3-hydroxy-octanoyl-ACP <=> 6-methyl-trans-oct-2-enoyl-ACP + H2O [cytoplasm]. Genes: peg.1021
- 8-methyl-3-hydroxy-decanoyl-ACP hydro-lyase (rxn05369): 8-methyl-3-hydroxy-decanoyl-ACP <=> 8-methyl-trans-dec-2-enoyl-ACP + H2O [cytoplasm]. Genes: peg.1021
- 10-methyl-3-hydroxy-dodecanoyl-ACP hydro-lyase (rxn05373): 10-methyl-trans-dodec-2-enoyl-ACP + H2O <=> 10-methyl-3-hydroxy-dodecanoyl-ACP [cytoplasm]. Genes: peg.1021
- 12-methyl-3-hydroxy-tetra-decanoyl-ACP hydro-lyase (rxn05377): 12-methyl-trans-tetra-dec-2-enoyl-ACP + H2O <=> 12-methyl-3-hydroxy-tetra-decanoyl-ACP [cytoplasm]. Genes: peg.1021
- 14-methyl-3-hydroxy-hexa-decanoyl-ACP hydro-lyase (rxn05381): 14-methyl-trans-hexa-dec-2-enoyl-ACP + H2O <=> 14-methyl-3-hydroxy-hexa-decanoyl-ACP [cytoplasm]. Genes: peg.1021
- 5-methyl-3-hydroxy-hexanoyl-ACP hydro-lyase (rxn05386): 5-methyl-3-hydroxy-hexanoyl-ACP <=> 5-methyl-trans-hex-2-enoyl-ACP + H2O [cytoplasm]. Genes: peg.1021
- 7-methyl-3-hydroxy-octanoyl-ACP hydro-lyase (rxn05390): 7-methyl-3-hydroxy-octanoyl-ACP <=> 7-methyl-trans-oct-2-enoyl-ACP + H2O [cytoplasm]. Genes: peg.1021
- 9-methyl-3-hydroxy-decanoyl-ACP hydro-lyase (rxn05394): 9-methyl-3-hydroxy-decanoyl-ACP <=> 9-methyl-trans-dec-2-enoyl-ACP + H2O [cytoplasm]. Genes: peg.1021
- 11-methyl-3-hydroxy-dodecanoyl-ACP hydro-lyase (rxn05398): 11-methyl-trans-dodec-2-enoyl-ACP + H2O <=> 11-methyl-3-hydroxy-dodecanoyl-ACP [cytoplasm]. Genes: peg.1021
- 13-methyl-3-hydroxy-tetra-decanoyl-ACP hydro-lyase (rxn05402): 13-methyl-trans-tetra-dec-2-enoyl-ACP + H2O <=> 13-methyl-3-hydroxy-tetra-decanoyl-ACP [cytoplasm]. Genes: peg.1021
- 15-methyl-3-hydroxy-hexa-decanoyl-ACP hydro-lyase (rxn05406): 15-methyl-trans-hexa-dec-2-enoyl-ACP + H2O <=> 15-methyl-3-hydroxy-hexa-decanoyl-ACP [cytoplasm]. Genes: peg.1021
- 4-methyl-3-hydroxy-pentanoyl-ACP hydro-lyase (rxn05411): 4-methyl-3-hydroxy-pentanoyl-ACP <=> 4-methyl-trans-pent-2-enoyl-ACP + H2O [cytoplasm]. Genes: peg.1021
- 6-methyl-3-hydroxy-heptanoyl-ACP hydro-lyase (rxn05415): 6-methyl-3-hydroxy-heptanoyl-ACP <=> 6-methyl-trans-hept-2-enoyl-ACP + H2O [cytoplasm]. Genes: peg.1021
- 8-methyl-3-hydroxy-nonanoyl-ACP hydro-lyase (rxn05419): 8-methyl-3-hydroxy-nonanoyl-ACP <=> 8-methyl-trans-non-2-enoyl-ACP + H2O [cytoplasm]. Genes: peg.1021
- 10-methyl-3-hydroxy-undecanoyl-ACP hydro-lyase (rxn05423): 10-methyl-trans-undec-2-enoyl-ACP + H2O <=> 10-methyl-3-hydroxy-undecanoyl-ACP [cytoplasm]. Genes: peg.1021
- 12-methyl-3-hydroxy-tridecanoyl-ACP hydro-lyase (rxn05427): 12-methyl-trans-tridec-2-enoyl-ACP + H2O <=> 12-methyl-3-hydroxy-tridecanoyl-ACP [cytoplasm]. Genes: peg.1021
- 14-methyl-3-hydroxy-pentadecanoyl-ACP hydro-lyase (rxn05431): 14-methyl-trans-pentadec-2-enoyl-ACP + H2O <=> 14-methyl-3-hydroxy-pentadecanoyl-ACP [cytoplasm]. Genes: peg.1021
- trans-Octodec-2-enoyl-ACP hydro-lyase (rxn05462): 3-Hydroxyoctodecanoyl-ACP <=> trans-Octodec-2-enoyl-ACP + H2O [cytoplasm]. Genes: peg.1021
- prephenate hydro-lyase (decarboxylating; phenylpyruvate-forming) (rxn01000): H(+) + prephenate => CO2 + 3-phenylpyruvate + H2O [cytoplasm]. Genes: peg.1098
- 2-Dehydro-3-deoxy-D-arabino-heptonate 7-phosphate phosphate-lyase (cyclyzing) (rxn02212): 7-phospho-2-dehydro-3-deoxy-D-arabino-heptonate => 3-dehydroquinate + phosphate [cytoplasm]. Genes: peg.198
- 3-Dehydroquinate hydro-lyase (rxn02213): 3-dehydroquinate => 3-dehydroshikimate + H2O [cytoplasm]. Genes: peg.936
- 2-Isopropylmalate hydro-lyase (rxn02789): 2-isopropylmaleate + H2O <=> (2S)-2-isopropylmalate [cytoplasm]. Genes: peg.955 and peg.956
- 3-Isopropylmalate hydro-lyase (rxn02811): 2-isopropylmaleate + H2O <=> (2R,3S)-3-isopropylmalate [cytoplasm]. Genes: peg.955 and peg.956
- D-mannonate hydro-lyase (rxn03885): D-mannonate => 2-dehydro-3-deoxy-D-gluconate + H2O [cytoplasm]. Genes: peg.54
- dTDPglucose 4,6-hydro-lyase (rxn01997): dTDP-alpha-D-glucose => dTDP-4-dehydro-6-deoxy-alpha-D-glucose + H2O [cytoplasm]. Genes: peg.841
- L-serine hydro-lyase [adding 1-C-(indol-3-yl)glycerol 3-phosphate; L-tryptophan and glyceraldehyde-3-phosphate-forming] (rxn01964): L-tryptophan + D-glyceraldehyde 3-phosphate + H2O <=> (1S,2R)-1-C-(indol-3-yl)glycerol 3-phosphate + L-serine [cytoplasm]. Genes: peg.1363 and peg.1364
- L-serine hydro-lyase (adding indole; L-tryptophan-forming) (rxn00474): L-tryptophan + H2O <=> indole + L-serine [cytoplasm]. Genes: peg.1363 and peg.1364
- (1R,6R)-6-hydroxy-2-succinylcyclohexa-2,4-diene-1-carboxylate hydrolyase (2-succinylbenzoate-forming) (rxn02832): (1R,6R)-6-hydroxy-2-succinyl-cyclohexa-2,4-diene-1-carboxylate => 2-succinylbenzoate + H2O [cytoplasm]. Genes: peg.935
- 2-succinyl-6-hydroxy-2,4-cyclohexadiene-1-carboxylate synthase (rxn11703): 5-enolpyruvoyl-6-hydroxy-2-succinyl-cyclohex-3-ene-1-carboxylate => (1R,6R)-6-hydroxy-2-succinyl-cyclohexa-2,4-diene-1-carboxylate + pyruvate [cytoplasm]. Genes: peg.265
- uracil hydro-lyase (adding D-ribose 5-phosphate;pseudouridine-5'-phosphate-forming) (rxn00776): alpha-D-ribofuranose 5-phosphate + Uracil <=> 2 H(+) + psi-UMP + H2O [cytoplasm]. Genes: REMOVE
- (R)-2,3-Dihydroxy-3-methylpentanoate hydro-lyase (rxn03437): (2R,3R)-2,3-dihydroxy-3-methylpentanoate => (S)-3-methyl-2-oxopentanoate + H2O [cytoplasm]. Genes: peg.706
- (S)-malate hydro-lyase (fumarate-forming) (rxn00799): (S)-malate <=> fumarate + H2O [cytoplasm]. Genes: peg.1334
- O-Phospho-4-hydroxy-L-threonine phospho-lyase (adding water) (rxn03446): 4-(phosphooxy)-L-threonine + H2O => 4-hydroxy-L-threonine + phosphate [cytoplasm]. Genes: peg.86
- 5-O-(1-Carboxyvinyl)-3-phosphoshikimate phosphate-lyase (chorismate-forming) (rxn01255): 5-O-(1-carboxyvinyl)-3-phosphoshikimate => chorismate + phosphate [cytoplasm]. Genes: peg.186
- 2,3-Dihydroxy-3-methylbutanoate hydro-lyase (rxn00898): (2R)-2,3-dihydroxy-3-methylbutanoate => 3-methyl-2-oxobutanoate + H2O [cytoplasm]. Genes: peg.706
- 2-phospho-D-glycerate hydro-lyase (phosphoenolpyruvate-forming) (rxn00459): (2R)-2-phosphoglycerate <=> phosphoenolpyruvate + H2O [cytoplasm]. Genes: peg.898

Group: Lyases: carbon-oxygen lyases (EC 4.2)
